Organism: Lactuca sativa
Source: MapMan bin assignment (PLAZA 5.0)

Subgroup 1 (1):
Lsat_1_v5_gn_8_79521

Subgroup 2 (3):
Lsat_1_v5_gn_2_60921, Lsat_1_v5_gn_2_60941, Lsat_1_v5_gn_8_117920

Subgroup 3 (3):
Lsat_1_v5_gn_4_161020, Lsat_1_v5_gn_4_183001, Lsat_1_v5_gn_4_4860

Non-catalytic regulator (2):
Lsat_1_v5_gn_5_17121, Lsat_1_v5_gn_8_156180

MapMan bin: Cell wall organisation > pectin > modification and degradation > polygalacturonase activities
Identifier: 21.3.5.1
Parent bin: Cell wall organisation > pectin > modification and degradation
Child terms with annotated genes: Cell wall organisation > pectin > modification and degradation > polygalacturonase activities > polygalacturonase (QRT2) (1); Cell wall organisation > pectin > modification and degradation > polygalacturonase activities > polygalacturonase (QRT3) (3); Cell wall organisation > pectin > modification and degradation > polygalacturonase activities > polygalacturonase (PGX1) (3); Cell wall organisation > pectin > modification and degradation > polygalacturonase activities > non-catalytic polygalacturonase regulator (2)
